# Oxidative phosphorylation - Gloeomargaritales cyanobacterium VI4D9
KEGG pathway gcy00190
Organism: Gloeomargaritales cyanobacterium VI4D9 (Prokaryotes > Bacteria > Cyanobacteriota > unclassified Gloeomargaritales)
The steps and any description are KEGG's general ones. This genome's genes are matched to them by orthology.
Class: Metabolism > Energy metabolism

Reactions
- Succinate + Quinone => Fumarate + Hydroquinone. Quinone + Succinate <=> Hydroquinone + Fumarate (R02164, EC 1.3.5.1). Catalysed by succinate dehydrogenase flavoprotein subunit: LQF76_03410; succinate dehydrogenase iron-sulfur subunit: LQF76_08310; succinate dehydrogenase cytochrome b subunit: LQF76_03405.
- Ubiquinone + NADH + H+ => Ubiquinol + NAD+. Ubiquinone + NADH + H+ + 4 H+ <=> Ubiquinol + NAD+ + 4 H+ (R11945, EC 7.1.1.2). Catalysed by NAD(P)H-quinone oxidoreductase subunit 1: nuoH (LQF76_11940); NAD(P)H-quinone oxidoreductase subunit 2: LQF76_04465; NAD(P)H-quinone oxidoreductase subunit 3: LQF76_13855; NAD(P)H-quinone oxidoreductase subunit 4: LQF76_01720, LQF76_03230, ndhD1 (LQF76_14615); NAD(P)H-quinone oxidoreductase subunit 4L: nuoK (LQF76_11590); NAD(P)H-quinone oxidoreductase subunit 5: LQF76_03235, LQF76_14610; NAD(P)H-quinone oxidoreductase subunit 6: LQF76_00790; NAD(P)H-quinone oxidoreductase subunit H: LQF76_11935; NAD(P)H-quinone oxidoreductase subunit I: ndhI (LQF76_00785); NAD(P)H-quinone oxidoreductase subunit J: LQF76_13865; NAD(P)H-quinone oxidoreductase subunit K: LQF76_13860; NAD(P)H-quinone oxidoreductase subunit L: ndhL (LQF76_00025); NAD(P)H-quinone oxidoreductase subunit M: LQF76_02125; NAD(P)H-quinone oxidoreductase subunit N: LQF76_08420.

Other genes on the map
- atpD (LQF76_02335): F0F1 ATP synthase subunit beta [K02112; EC 7.1.2.2, 7.2.2.1]
- atpC (LQF76_02340): ATP synthase F1 subunit epsilon [K02114]
- LQF76_05100: cytochrome ubiquinol oxidase subunit I [K00425; EC 7.1.1.7]
- cydB (LQF76_05105): cytochrome d ubiquinol oxidase subunit II [K00426; EC 7.1.1.7]
- ctaD (LQF76_05505): cytochrome c oxidase subunit I [K02274; EC 7.1.1.9]
- LQF76_05510: cytochrome c oxidase subunit II [K02275; EC 7.1.1.9]
- atpB (LQF76_12385): F0F1 ATP synthase subunit A [K02108]
- atpE (LQF76_12390): ATP synthase F0 subunit C [K02110]
- LQF76_12395: F0F1 ATP synthase subunit B' [K02109]
- LQF76_12400: F0F1 ATP synthase subunit B [K02109]
- atpH (LQF76_12405): ATP synthase F1 subunit delta [K02113]
- atpA (LQF76_12410): F0F1 ATP synthase subunit alpha [K02111; EC 7.1.2.2, 7.2.2.1]
- LQF76_12415: F0F1 ATP synthase subunit gamma [K02115]
- LQF76_12440: inorganic diphosphatase [K01507; EC 3.6.1.1]
- LQF76_12830: COX15\/CtaA family protein [K02259; EC 1.17.99.9]
- LQF76_12835: heme o synthase [K02257; EC 2.5.1.141]
- ppk1 (LQF76_13600): polyphosphate kinase 1 [K00937; EC 2.7.4.1]

Compounds on the reference map, across all species
H2O; ATP; NAD+; NADH; Oxygen; ADP; Orthophosphate; Diphosphate; Succinate; H+; Fumarate; Triphosphate

Modules complete in this genome
- NAD(P)H:quinone oxidoreductase, chloroplasts and cyanobacteria (M00145)
- F-type ATPase, prokaryotes and chloroplasts (M00157)
